A KEGG organism pathway
Organism: Epidermidibacterium keratini (Prokaryotes > Bacteria > Actinomycetota > Epidermidibacterium)
The steps and any description are KEGG's general ones. This genome's genes are matched to them by orthology.

Reaction sequence 1
(1) L-Aspartate => 4-Phospho-L-aspartate. ATP + L-Aspartate <=> ADP + 4-Phospho-L-aspartate (R00480, EC 2.7.2.4). Catalysed by aspartate kinase: EK0264_11365.
(2) 4-Phospho-L-aspartate => L-Aspartate 4-semialdehyde. L-Aspartate 4-semialdehyde + Orthophosphate + NADP+ <=> 4-Phospho-L-aspartate + NADPH + H+ (R02291, EC 1.2.1.11). Catalysed by aspartate-semialdehyde dehydrogenase: EK0264_11370.
(3) L-Aspartate 4-semialdehyde <=> L-Homoserine. L-Homoserine + NAD+ <=> L-Aspartate 4-semialdehyde + NADH + H+ (R01773, EC 1.1.1.3). Catalysed by homoserine dehydrogenase: EK0264_16280. Alternatively: L-Homoserine + NADP+ <=> L-Aspartate 4-semialdehyde + NADPH + H+ (R01775, EC 1.1.1.3). Catalysed by homoserine dehydrogenase: EK0264_16280.
(4) L-Homoserine => O-Phospho-L-homoserine. ATP + L-Homoserine <=> ADP + O-Phospho-L-homoserine (R01771, EC 2.7.1.39). Catalysed by homoserine kinase: thrB (EK0264_16290).
(5) O-Phospho-L-homoserine => L-Threonine. O-Phospho-L-homoserine + H2O <=> L-Threonine + Orthophosphate (R01466, EC 4.2.3.1). Catalysed by threonine synthase: EK0264_16285.

Reaction sequence 2
(1) 3-Phospho-D-glycerate <=> 3-Phosphonooxypyruvate. 3-Phospho-D-glycerate + NAD+ <=> 3-Phosphonooxypyruvate + NADH + H+ (R01513, EC 1.1.1.95). Catalysed by D-3-phosphoglycerate dehydrogenase / 2-oxoglutarate reductase: serA (EK0264_10575).
(2) 3-Phosphonooxypyruvate <=> O-Phospho-L-serine. O-Phospho-L-serine + 2-Oxoglutarate <=> 3-Phosphonooxypyruvate + L-Glutamate (R04173, EC 2.6.1.52). Catalysed by phosphoserine aminotransferase: EK0264_13195.
(3) O-Phospho-L-serine => L-Serine. O-Phospho-L-serine + H2O <=> L-Serine + Orthophosphate (R00582, EC 3.1.3.3). Catalysed by phosphoserine phosphatase: serB (EK0264_03920).

Reaction sequence 3
(1) Glycine + Lipoylprotein <=> [Protein]-S8-aminomethyldihydrolipoyllysine + CO2 (R03425, EC 1.4.4.2). Catalysed by glycine cleavage system P protein (glycine dehydrogenase): gcvP (EK0264_19070).
(2) [Protein]-S8-aminomethyldihydrolipoyllysine + Tetrahydrofolate <=> Dihydrolipoylprotein + 5,10-Methylenetetrahydrofolate + Ammonia (R04125, EC 2.1.2.10). Catalysed by glycine cleavage system T protein (aminomethyltransferase): gcvT (EK0264_02220).
(3) Dihydrolipoylprotein => Lipoylprotein. Dihydrolipoylprotein + NAD+ <=> Lipoylprotein + NADH + H+ (R03815, EC 1.8.1.4). Catalysed by dihydrolipoyl dehydrogenase: lpdA (EK0264_02340).
(4) From the substrate of step 2: Glycine + Tetrahydrofolate => Ammonia + 5,10-Methylenetetrahydrofolate. Glycine + Tetrahydrofolate + NAD+ <=> 5,10-Methylenetetrahydrofolate + Ammonia + CO2 + NADH + H+ (R01221, EC 1.4.1.27). Catalysed by glycine cleavage system P protein (glycine dehydrogenase): gcvP; dihydrolipoyl dehydrogenase: lpdA; glycine cleavage system T protein (aminomethyltransferase): gcvT; glycine cleavage system H protein: gcvH (EK0264_19095).

Further reactions
  Glycine <=> L-Serine. 5,10-Methylenetetrahydrofolate + Glycine + H2O <=> Tetrahydrofolate + L-Serine (R00945, EC 2.1.2.1). Catalysed by glycine hydroxymethyltransferase: EK0264_17645.
  L-Serine => Pyruvate. L-Serine <=> Pyruvate + Ammonia (R00220, EC 4.3.1.19). Catalysed by threonine dehydratase: EK0264_00525, ilvA (EK0264_08400), EK0264_14075, EK0264_14855.
  L-Serine + L-Homocysteine => L-Cystathionine. L-Serine + L-Homocysteine <=> L-Cystathionine + H2O (R01290, EC 4.2.1.22). Catalysed by cystathionine beta-synthase: EK0264_14065.
  L-Threonine <=> Glycine. L-Threonine <=> Glycine + Acetaldehyde (R00751, EC 4.1.2.48). Catalysed by threonine aldolase: EK0264_13245.
  Aminoacetone => Methylglyoxal. Aminoacetone + H2O + Oxygen <=> Methylglyoxal + Ammonia + Hydrogen peroxide (R02529, EC 1.4.3.21, 1.4.3.4). Catalysed by monoamine oxidase: EK0264_02090; primary-amine oxidase: EK0264_14455, EK0264_01960.
  Glycine <=> Glyoxylate. Glycine + 2-Oxoglutarate <=> Glyoxylate + L-Glutamate (R00372, EC 2.6.1.44). Catalysed by alanine-glyoxylate transaminase / serine-glyoxylate transaminase / serine-pyruvate transaminase: EK0264_01210.
  Glycine <=> L-Allothreonine. L-Allothreonine <=> Glycine + Acetaldehyde (R06171, EC 4.1.2.48). Catalysed by threonine aldolase: EK0264_13245.
  L-Threonine => 2-Oxobutanoate. L-Threonine <=> 2-Oxobutanoate + Ammonia (R00996, EC 4.3.1.19). Catalysed by threonine dehydratase: EK0264_00525, ilvA, EK0264_14075, EK0264_14855.
  L-Serine <=> Hydroxypyruvate. L-Serine + Pyruvate <=> Hydroxypyruvate + L-Alanine (R00585, EC 2.6.1.51). Catalysed by alanine-glyoxylate transaminase / serine-glyoxylate transaminase / serine-pyruvate transaminase: EK0264_01210.
  L-Serine <=> Glycine. L-Serine + Glyoxylate <=> Hydroxypyruvate + Glycine (R00588, EC 2.6.1.45). Catalysed by alanine-glyoxylate transaminase / serine-glyoxylate transaminase / serine-pyruvate transaminase: EK0264_01210.
  L-Serine => L-Cysteine. L-Serine + Hydrogen sulfide <=> L-Cysteine + H2O (R00891, EC 4.2.1.22). Catalysed by cystathionine beta-synthase: EK0264_14065.
  L-Serine => Phosphatidylserine. CDP-diacylglycerol + L-Serine <=> CMP + Phosphatidylserine (R01800, EC 2.7.8.8). Catalysed by CDP-diacylglycerol---serine O-phosphatidyltransferase: EK0264_16150.
  L-Serine => L-Tryptophan. L-Serine + Indoleglycerol phosphate <=> L-Tryptophan + D-Glyceraldehyde 3-phosphate + H2O (R02722, EC 4.2.1.20). Catalysed by tryptophan synthase alpha chain: EK0264_01560; tryptophan synthase beta chain: trpB (EK0264_01565); tryptophan synthase beta chain: EK0264_13670.
  D-Glycerate => 2-Phospho-D-glycerate. D-Glycerate + ATP <=> 2-Phospho-D-glycerate + ADP (R08572, EC 2.7.1.165). Catalysed by glycerate 2-kinase: EK0264_12535, EK0264_02180.
  2-Phospho-D-glycerate <=> 3-Phospho-D-glycerate (R01518, EC 5.4.2.11, 5.4.2.12). Catalysed by 2,3-bisphosphoglycerate-dependent phosphoglycerate mutase: EK0264_05635; 2,3-bisphosphoglycerate-dependent phosphoglycerate mutase: EK0264_11420; 2,3-bisphosphoglycerate-independent phosphoglycerate mutase: EK0264_10255.

The pathway described above: Glycine, serine and threonine metabolism - Epidermidibacterium keratini
KEGG pathway eke00260
Class: Metabolism > Amino acid metabolism

Modules complete in this genome
  Serine biosynthesis, glycerate-3P => serine (M00020)
  Threonine biosynthesis, aspartate => homoserine => threonine (M00018)
  Glycine cleavage system (M00621)
